Tryptophan metabolism - Herbinix luporum
KEGG pathway hsd00380
Organism: Herbinix luporum (Prokaryotes > Bacteria > Clostridia > Herbinix)
The steps and any description are KEGG's general ones. This genome's genes are matched to them by orthology.
Class: Metabolism > Amino acid metabolism

[Reactions]
  L-Formylkynurenine => L-Kynurenine. L-Formylkynurenine + H2O <=> Formate + L-Kynurenine (R01959, EC 3.5.1.9). Catalysed by arylformamidase: SD1D_0997.
  Indole-3-acetaldehyde => Indole-3-acetate. Indole-3-acetaldehyde + NAD+ + H2O <=> Indole-3-acetate + NADH + H+ (R02678, EC 1.2.1.3). Catalysed by aldehyde dehydrogenase (NAD+): ywdH (SD1D_0518).
  Formylanthranilate => Anthranilate. Formylanthranilate + H2O <=> Formate + Anthranilate (R00988, EC 3.5.1.9). Catalysed by arylformamidase: SD1D_0997.
  2-Oxoadipate => Glutaryl-CoA. 2-Oxoadipate + CoA + NAD+ <=> Glutaryl-CoA + CO2 + NADH + H+ (R01933, EC 1.2.1.-). Catalysed by dihydrolipoyl dehydrogenase: SD1D_1811.
  5-Hydroxy-N-formylkynurenine => 5-Hydroxykynurenine. 5-Hydroxy-N-formylkynurenine + H2O <=> 5-Hydroxykynurenine + Formate (R04911, EC 3.5.1.9). Catalysed by arylformamidase: SD1D_0997.
  5-Hydroxyindoleacetaldehyde => 5-Hydroxyindoleacetate. 5-Hydroxyindoleacetaldehyde + NAD+ + H2O <=> 5-Hydroxyindoleacetate + H+ + NADH (R04903, EC 1.2.1.3). Catalysed by aldehyde dehydrogenase (NAD+): ywdH.
